Valine, leucine and isoleucine degradation in Thermocrispum agreste DSM 44070
Subsystem of EMBL GEMs Thermocrispum agreste DSM 44070, a genome-scale metabolic model of Thermocrispum agreste DSM 44070. It holds 4 reactions and 3 genes.
The model file names no subsystems; reactions are grouped by the subsystem or pathway that their identifiers have in BiGG, VMH, KEGG or MetaCyc, so a group may be only a fragment of its pathway.

1. 3-hydroxyacyl-CoA dehydratase (3-hydroxyisobutyryl-CoA) (mitochondria), EC 4.2.1.17
   H2O + 2-Methylprop-2-enoyl-CoA → (S)-3-Hydroxyisobutyryl-CoA  (cytosol)

2. 2 Methylprop 2 enoyl CoA  2 Methylbut 2 enoyl CoA, EC 4.2.1.17
   H2O + Trans-2-Methylbut-2-enoyl-CoA ⇌ (S)-3-Hydroxy-2-methylbutyryl-CoA  (cytosol)
   Genes: WP_028846783.1 or WP_051309554.1

3. 3 hydroxyacyl CoA dehydrogenase  2 Methylacetoacetyl CoA, EC 1.1.1.35
   NAD+ + (S)-3-Hydroxy-2-methylbutyryl-CoA ⇌ H+ + NADH + 2-Methyl-3-acetoacetyl-CoA  (cytosol)

4. 2-Methylacetyl-CoA thiolase, EC 2.3.1.9
   CoA + 2-Methyl-3-acetoacetyl-CoA → Acetyl-CoA + Propanoyl-CoA  (cytosol)
   Genes: WP_028847618.1